Ethanolamine degradation in Pseudomonas eucalypticola

Class: Amine and polyamine degradation. Proteins placed by automatic annotation (unreviewed entries).

Member: ethanolamine ammonia-lyase (EC 4.3.1.7). Genes: eutB (HWQ56_16550, A0A7D5D894), eutC (HWQ56_16545, A0A7D5D8H1)
  ethanolamine = acetaldehyde + NH4(+) [RHEA:15313]
